One subsystem of EMBL GEMs Lysobacter enzymogenes C3, a genome-scale metabolic model of Lysobacter enzymogenes C3: 127 reactions and 49 genes.
The model file names no subsystems; reactions are grouped by the subsystem or pathway that their identifiers have in BiGG, VMH, KEGG or MetaCyc, so a group may be only a fragment of its pathway.

1. 2-Acyl-sn-glycero-3-phosphoethanolamine (n-C12:0) transporter via facilitated diffusion (periplasm)
   2-Acyl-sn-glycero-3-phosphoethanolamine (n-C12:0) [periplasm] => 2-Acyl-sn-glycero-3-phosphoethanolamine (n-C12:0) [cytosol]

2. 2-Acyl-sn-glycero-3-phosphoethanolamine (n-C14:0) transporter via facilitated diffusion (periplasm)
   2-Acyl-sn-glycero-3-phosphoethanolamine (n-C14:0) [periplasm] => 2-Acyl-sn-glycero-3-phosphoethanolamine (n-C14:0) [cytosol]

3. 2-Acyl-sn-glycero-3-phosphoethanolamine (n-C14:1) transporter via facilitated diffusion (periplasm)
   2-Acyl-sn-glycero-3-phosphoethanolamine (n-C14:1) [periplasm] => 2-Acyl-sn-glycero-3-phosphoethanolamine (n-C14:1) [cytosol]

4. 2-Acyl-sn-glycero-3-phosphoethanolamine (n-C16:0) transporter via facilitated diffusion (periplasm)
   2-Acyl-sn-glycero-3-phosphoethanolamine (n-C16:0) [periplasm] => 2-Acyl-sn-glycero-3-phosphoethanolamine (n-C16:0) [cytosol]

5. 2-Acyl-sn-glycero-3-phosphoethanolamine (n-C16:1) transporter via facilitated diffusion (periplasm)
   2-Acyl-sn-glycero-3-phosphoethanolamine (n-C16:1) [periplasm] => 2-Acyl-sn-glycero-3-phosphoethanolamine (n-C16:1) [cytosol]

6. 2-Acyl-sn-glycero-3-phosphoethanolamine (n-C18:0) transporter via facilitated diffusion (periplasm)
   2-Acyl-sn-glycero-3-phosphoethanolamine (n-C18:0) [periplasm] => 2-Acyl-sn-glycero-3-phosphoethanolamine (n-C18:0) [cytosol]

7. 2-Acyl-sn-glycero-3-phosphoethanolamine (n-C18:1) transporter via facilitated diffusion (periplasm)
   2-Acyl-sn-glycero-3-phosphoethanolamine (n-C18:1) [periplasm] => 2-Acyl-sn-glycero-3-phosphoethanolamine (n-C18:1) [cytosol]

8. 2-Acyl-sn-glycero-3-phosphoglycerol (n-C12:0) transporter via facilitated diffusion (periplasm)
   2-Acyl-sn-glycero-3-phosphoglycerol (n-C12:0) [periplasm] => 2-Acyl-sn-glycero-3-phosphoglycerol (n-C12:0) [cytosol]

9. 2-Acyl-sn-glycero-3-phosphoglycerol (n-C14:0) transporter via facilitated diffusion (periplasm)
   2-Acyl-sn-glycero-3-phosphoglycerol (n-C14:0) [periplasm] => 2-Acyl-sn-glycero-3-phosphoglycerol (n-C14:0) [cytosol]

10. 2-Acyl-sn-glycero-3-phosphoglycerol (n-C14:1) transporter via facilitated diffusion (periplasm)
   2-Acyl-sn-glycero-3-phosphoglycerol (n-C14:1) [periplasm] => 2-Acyl-sn-glycero-3-phosphoglycerol (n-C14:1) [cytosol]

11. 2-Acyl-sn-glycero-3-phosphoglycerol (n-C16:0) transporter via facilitated diffusion (periplasm)
   2-Acyl-sn-glycero-3-phosphoglycerol (n-C16:0) [periplasm] => 2-Acyl-sn-glycero-3-phosphoglycerol (n-C16:0) [cytosol]

12. 2-Acyl-sn-glycero-3-phosphoglycerol (n-C16:1) transporter via facilitated diffusion (periplasm)
   2-Acyl-sn-glycero-3-phosphoglycerol (n-C16:1) [periplasm] => 2-Acyl-sn-glycero-3-phosphoglycerol (n-C16:1) [cytosol]

13. 2-Acyl-sn-glycero-3-phosphoglycerol (n-C18:0) transporter via facilitated diffusion (periplasm)
   2-Acyl-sn-glycero-3-phosphoglycerol (n-C18:0) [periplasm] => 2-Acyl-sn-glycero-3-phosphoglycerol (n-C18:0) [cytosol]

14. 2-Acyl-sn-glycero-3-phosphoglycerol (n-C18:1) transporter via facilitated diffusion (periplasm)
   2-Acyl-sn-glycero-3-phosphoglycerol (n-C18:1) [periplasm] => 2-Acyl-sn-glycero-3-phosphoglycerol (n-C18:1) [cytosol]

15. 2DHGLCNkt tpp
   H+ [periplasm] + 2-Dehydro-D-gluconate [periplasm] => H+ [cytosol] + 2-Dehydro-D-gluconate [cytosol]

16. 3,4DHBZ1t LPAREN pp RPAREN
   H+ [periplasm] + 3,4-Dihydroxybenzoate [periplasm] <=> H+ [cytosol] + 3,4-Dihydroxybenzoate [cytosol]

17. Na+/Isovalerate symport (periplasm)
   Sodium [periplasm] + 3-Methylbutanoic acid [periplasm] => Sodium [cytosol] + 3-Methylbutanoic acid [cytosol]

18. 4-hydroxybenzoaldehyde transport in via proton symport  (periplasm)
   H+ [periplasm] + 4-Hydroxybenzaldehyde [periplasm] => H+ [cytosol] + 4-Hydroxybenzaldehyde [cytosol]

19. 4 hydroxyphenylacetate transport in via proton symport periplasm
   H+ [periplasm] + 4-Hydroxyphenylacetate [periplasm] => H+ [cytosol] + 4-Hydroxyphenylacetate [cytosol]
   Genes: WP_057949624.1

20. Acetate reversible transport via proton symport (periplasm)
   Acetate [periplasm] + H+ [periplasm] <=> Acetate [cytosol] + H+ [cytosol]
   Genes: WP_057948513.1

21. 2-oxoglutarate reversible transport via symport (periplasm)
   2-Oxoglutarate [periplasm] + H+ [periplasm] <=> 2-Oxoglutarate [cytosol] + H+ [cytosol]
   Genes: WP_057950222.1

22. L-arginine transport out via proton antiport (cytoplasm to periplasm)
   L-Arginine [cytosol] + H+ [periplasm] => H+ [cytosol] + L-Arginine [periplasm]
   Genes: WP_057946084.1

23. Arsenite transporter via sodium antiport (periplasm)
   Arsenite [cytosol] + Sodium [periplasm] => Sodium [cytosol] + Arsenite [periplasm]
   Genes: WP_057948715.1

24. Aspartate transport via proton symport (2 H) (periplasm)
   L-Aspartate [periplasm] + 2 H+ [periplasm] => L-Aspartate [cytosol] + 2 H+ [cytosol]
   Genes: WP_057948513.1

25. L-aspartate transport in via proton symport (periplasm)
   L-Aspartate [periplasm] + H+ [periplasm] => L-Aspartate [cytosol] + H+ [cytosol]
   Genes: WP_057946414.1

26. Butyrate transport via proton symport, reversible (periplasm)
   Butyrate (n-C4:0) [periplasm] + H+ [periplasm] <=> Butyrate (n-C4:0) [cytosol] + H+ [cytosol]
   Genes: WP_057945764.1

27. Benzaldehyde transport in via proton symport (periplasm)
   H+ [periplasm] + Benzaldehyde [periplasm] => H+ [cytosol] + Benzaldehyde [cytosol]

28. Benzoate transport in via proton symport (periplasm)
   H+ [periplasm] + Benzoate [periplasm] => H+ [cytosol] + Benzoate [cytosol]
   Genes: WP_057948513.1

29. L-Cysteinylglycine (Cys-Gly) transport via ABC system (periplasm)
   ATP [cytosol] + H2O [cytosol] + Cys-Gly [periplasm] => ADP [cytosol] + Cys-Gly [cytosol] + H+ [cytosol] + Phosphate [cytosol]

30. CO2 transporter via diffusion (periplasm)
   CO2 [periplasm] <=> CO2 [cytosol]
   Genes: none (spontaneous)

31. L-carnitine transport via ABC system (periplasm)
   ATP [cytosol] + H2O [cytosol] + L-Carnitine [periplasm] => ADP [cytosol] + L-Carnitine [cytosol] + H+ [cytosol] + Phosphate [cytosol]

32. L-carnitine outward transport (H+ antiport)
   L-Carnitine [periplasm] + H+ [periplasm] <=> L-Carnitine [cytosol] + H+ [cytosol]
   Genes: WP_057945834.1 or WP_057948633.1

33. D-carnitine outward transport (H+ antiport)
   D-Carnitine [periplasm] + H+ [periplasm] <=> D-Carnitine [cytosol] + H+ [cytosol]
   Genes: WP_057945834.1 or WP_057948633.1

34. Chromate transport via ABC system (periplasm)
   ATP [cytosol] + H2O [cytosol] + Chromate [periplasm] => ADP [cytosol] + H+ [cytosol] + Phosphate [cytosol] + Chromate [cytosol]
   Genes: WP_057949466.1 and WP_057949467.1 and WP_057949468.1 and WP_082644723.1

35. Crotonobetaine transport via ABC system (periplasm)
   ATP [cytosol] + H2O [cytosol] + Crotonobetaine [periplasm] => ADP [cytosol] + Crotonobetaine [cytosol] + H+ [cytosol] + Phosphate [cytosol]

36. Cronobetaine outward transport (H+ antiport)
   Crotonobetaine [periplasm] + H+ [periplasm] <=> Crotonobetaine [cytosol] + H+ [cytosol]
   Genes: WP_057945834.1 or WP_057948633.1

37. L-cysteine export via facilitated transport
   L-Cysteine [cytosol] => L-Cysteine [periplasm]
   Genes: WP_057948943.1 or WP_082644903.1

38. D-alanine transport in via proton symport (periplasm)
   D-Alanine [periplasm] + H+ [periplasm] => D-Alanine [cytosol] + H+ [cytosol]

39. Ethanol reversible transport via diffusion (periplasm)
   Ethanol [periplasm] <=> Ethanol [cytosol]
   Genes: none (spontaneous)

40. Fatty-acid--CoA ligase (isobutanoate transport via vectoral Co-A coupling)
   ATP [cytosol] + CoA [cytosol] + H+ [periplasm] + Isobutyrate [periplasm] => AMP [cytosol] + H+ [cytosol] + Diphosphate [cytosol] + Isobutyryl-CoA [cytosol]
   Genes: WP_057947605.1

41. Fatty-acid--CoA ligase (butanoate transport via vectoral Co-A coupling)
   ATP [cytosol] + CoA [cytosol] + Butyrate (n-C4:0) [periplasm] + H+ [periplasm] => AMP [cytosol] + Butanoyl-CoA [cytosol] + H+ [cytosol] + Diphosphate [cytosol]
   Genes: WP_057947605.1

42. Fatty-acid--CoA ligase (isovalerate transport via vectoral Co-A coupling)
   ATP [cytosol] + CoA [cytosol] + H+ [periplasm] + 3-Methylbutanoic acid [periplasm] => AMP [cytosol] + H+ [cytosol] + Diphosphate [cytosol] + Isovaleryl-CoA [cytosol]
   Genes: WP_057947605.1

43. Iron (II) transport via ABC system (GTP) (periplasm)
   GTP [cytosol] + H2O [cytosol] + Fe2+ [periplasm] => Fe2+ [cytosol] + GDP [cytosol] + H+ [cytosol] + Phosphate [cytosol]
   Genes: WP_057946836.1

44. Iron (III) transport via ABC system (GTP) (periplasm)
   GTP [cytosol] + H2O [cytosol] + Fe3+ [periplasm] => Fe3+ [cytosol] + GDP [cytosol] + H+ [cytosol] + Phosphate [cytosol]
   Genes: WP_057946836.1

45. Enterochelin transport2 via ABC system periplasm
   ATP [cytosol] + Enterochelin [cytosol] + H2O [cytosol] => ADP [cytosol] + H+ [cytosol] + Phosphate [cytosol] + Enterochelin [periplasm]
   Genes: WP_057947638.1

46. Enterochelin transport (secretion)
   Enterochelin [cytosol] + H+ [periplasm] => H+ [cytosol] + Enterochelin [periplasm]
   Genes: WP_057950050.1

47. Fumarate transport via proton symport (2 H) (periplasm)
   Fumarate [periplasm] + 2 H+ [periplasm] => Fumarate [cytosol] + 2 H+ [cytosol]
   Genes: WP_057948513.1

48. D-galactose transport via ABC system (periplasm), EC 3.6.3.17
   ATP [cytosol] + H2O [cytosol] + D-Galactose [periplasm] => ADP [cytosol] + D-Galactose [cytosol] + H+ [cytosol] + Phosphate [cytosol]

49. D-galacturonate transport via proton symport, reversible (periplasm)
   D-Galacturonate [periplasm] + H+ [periplasm] <=> D-Galacturonate [cytosol] + H+ [cytosol]
   Genes: WP_057947484.1

50. D-glucuronate transport via proton symport, reversible (periplasm)
   D-Glucuronate [periplasm] + H+ [periplasm] <=> D-Glucuronate [cytosol] + H+ [cytosol]
   Genes: WP_057947484.1

51. L-glutamate transport via proton symport, reversible (periplasm)
   L-Glutamate [periplasm] + H+ [periplasm] <=> L-Glutamate [cytosol] + H+ [cytosol]
   Genes: WP_057946414.1

52. 4-aminobutyrate/glutamate antiport (periplasm)
   4-Aminobutanoate [cytosol] + L-Glutamate [periplasm] <=> L-Glutamate [cytosol] + 4-Aminobutanoate [periplasm]

53. 4-aminobutyrate transport in via proton symport (periplasm)
   4-Aminobutanoate [periplasm] + H+ [periplasm] => 4-Aminobutanoate [cytosol] + H+ [cytosol]
   Genes: WP_057947736.1

54. Glycerol-3-phosphate : phosphate antiporter (periplasm)
   Phosphate [cytosol] + Glycerol 3-phosphate [periplasm] => Glycerol 3-phosphate [cytosol] + Phosphate [periplasm]

55. Glycerol transport via channel (periplasm)
   Glycerol [cytosol] <=> Glycerol [periplasm]
   Genes: none (spontaneous)

56. Glutathione export via ABC system (cytoplasm to periplasm)
   ATP [cytosol] + Reduced glutathione [cytosol] + H2O [cytosol] => ADP [cytosol] + H+ [cytosol] + Phosphate [cytosol] + Reduced glutathione [periplasm]

57. Guanine transport via diffusion (periplasm)
   Guanine [periplasm] <=> Guanine [cytosol]

58. H2O transport via diffusion (periplasm)
   H2O [periplasm] <=> H2O [cytosol]
   Genes: WP_057946921.1 (can also be spontaneous)

59. Hexanoate transport via proton symport, reversible (periplasm)
   H+ [periplasm] + Hexanoate (n-C6:0) [periplasm] <=> H+ [cytosol] + Hexanoate (n-C6:0) [cytosol]
   Genes: WP_057945764.1

60. L-histidine reversible transport via proton symport (periplasm)
   H+ [periplasm] + L-Histidine [periplasm] <=> H+ [cytosol] + L-Histidine [cytosol]
   Genes: WP_057950364.1

61. ICITt kt
   H+ [periplasm] + Isocitrate [periplasm] <=> H+ [cytosol] + Isocitrate [cytosol]
   Genes: WP_057949312.1

62. Na+/myo-inositol symporter (periplasm)
   Myo-Inositol [periplasm] + Sodium [periplasm] => Myo-Inositol [cytosol] + Sodium [cytosol]
   Genes: WP_057949579.1

63. KDO(2)-lipid IV A transport via ABC system (periplasm)
   ATP [cytosol] + H2O [cytosol] + KDO(2)-lipid IV(A) [cytosol] => ADP [cytosol] + H+ [cytosol] + Phosphate [cytosol] + KDO(2)-lipid IV(A) [periplasm]
   Genes: WP_057947014.1 or WP_057950149.1

64. Lactose transport via proton aniport (periplasm)
   Lactose [cytosol] + H+ [periplasm] => H+ [cytosol] + Lactose [periplasm]
   Genes: WP_057946519.1 or WP_057949739.1 or WP_057950008.1

65. L-lysine transport out via proton antiport (cytoplasm to periplasm)
   L-Lysine [cytosol] + H+ [periplasm] => H+ [cytosol] + L-Lysine [periplasm]
   Genes: WP_057946084.1 or WP_057946184.1

66. D-Malate transport via proton symport (2 H) (periplasm)
   2 H+ [periplasm] + D-Malate [periplasm] => 2 H+ [cytosol] + D-Malate [cytosol]
   Genes: WP_057948513.1

67. Malate transport via proton symport (2 H) (periplasm)
   2 H+ [periplasm] + L-Malate [periplasm] => 2 H+ [cytosol] + L-Malate [cytosol]
   Genes: WP_057948513.1

68. Methanol reversible transport via diffusion (periplasm)
   Methanol [periplasm] <=> Methanol [cytosol]
   Genes: none (spontaneous)

69. Nitrate transport via ABC system (periplasm), EC 3.6.3.26
   ATP [cytosol] + H2O [cytosol] + Nitrate [periplasm] => ADP [cytosol] + H+ [cytosol] + Nitrate [cytosol] + Phosphate [cytosol]

70. Oxaloacetate transport via proton symport 2 H  periplasm
   2 H+ [periplasm] + Oxaloacetate [periplasm] => 2 H+ [cytosol] + Oxaloacetate [cytosol]
   Genes: WP_057948513.1

71. Orotate transport via proton symport (2 H) (periplasm)
   2 H+ [periplasm] + Orotate [periplasm] => 2 H+ [cytosol] + Orotate [cytosol]
   Genes: WP_057948513.1

72. Oxalate:Formate antiporter (periplasm)
   Formate [cytosol] + Oxalate [periplasm] <=> Oxalate [cytosol] + Formate [periplasm]
   Genes: WP_057946149.1

73. Phosphatidate transport via ABC system (n-C12:0, periplasm)
   ATP [cytosol] + H2O [cytosol] + 1,2-didodecanoyl-sn-glycerol 3-phosphate [cytosol] => ADP [cytosol] + H+ [cytosol] + Phosphate [cytosol] + 1,2-didodecanoyl-sn-glycerol 3-phosphate [periplasm]
   Genes: WP_057947014.1 or WP_057950149.1

74. Phosphatidate transport via ABC system (n-C14:0, periplasm)
   ATP [cytosol] + H2O [cytosol] + 1,2-ditetradecanoyl-sn-glycerol 3-phosphate [cytosol] => ADP [cytosol] + H+ [cytosol] + Phosphate [cytosol] + 1,2-ditetradecanoyl-sn-glycerol 3-phosphate [periplasm]
   Genes: WP_057947014.1 or WP_057950149.1

75. Phosphatidate transport via ABC system (n-C14:1, periplasm)
   ATP [cytosol] + H2O [cytosol] + 1,2-ditetradec-7-enoyl-sn-glycerol 3-phosphate [cytosol] => ADP [cytosol] + H+ [cytosol] + Phosphate [cytosol] + 1,2-ditetradec-7-enoyl-sn-glycerol 3-phosphate [periplasm]
   Genes: WP_057947014.1 or WP_057950149.1

76. Phosphatidate transport via ABC system (n-C16:0, periplasm)
   ATP [cytosol] + H2O [cytosol] + 1,2-dihexadecanoyl-sn-glycerol 3-phosphate [cytosol] => ADP [cytosol] + H+ [cytosol] + Phosphate [cytosol] + 1,2-dihexadecanoyl-sn-glycerol 3-phosphate [periplasm]
   Genes: WP_057947014.1 or WP_057950149.1

77. Phosphatidate transport via ABC system (n-C16:1, periplasm)
   ATP [cytosol] + H2O [cytosol] + 1,2-dihexadec-9-enoyl-sn-glycerol 3-phosphate [cytosol] => ADP [cytosol] + H+ [cytosol] + Phosphate [cytosol] + 1,2-dihexadec-9-enoyl-sn-glycerol 3-phosphate [periplasm]
   Genes: WP_057947014.1 or WP_057950149.1

78. Phosphatidate transport via ABC system (n-C18:0, periplasm)
   ATP [cytosol] + H2O [cytosol] + 1,2-dioctadecanoyl-sn-glycerol 3-phosphate [cytosol] => ADP [cytosol] + H+ [cytosol] + Phosphate [cytosol] + 1,2-dioctadecanoyl-sn-glycerol 3-phosphate [periplasm]
   Genes: WP_057947014.1 or WP_057950149.1

79. Phosphatidate transport via ABC system (n-C18:1, periplasm)
   ATP [cytosol] + H2O [cytosol] + 1,2-dioctadec-11-enoyl-sn-glycerol 3-phosphate [cytosol] => ADP [cytosol] + H+ [cytosol] + Phosphate [cytosol] + 1,2-dioctadec-11-enoyl-sn-glycerol 3-phosphate [periplasm]
   Genes: WP_057947014.1 or WP_057950149.1

80. Phenylacetic acid transport via sodium symport MSF
   Sodium [periplasm] + Phenylacetic acid [periplasm] <=> Sodium [cytosol] + Phenylacetic acid [cytosol]

81. Phosphatidylethanolamine transport via ABC system (n-C12:0, periplasm)
   ATP [cytosol] + H2O [cytosol] + Phosphatidylethanolamine (didodecanoyl, n-C12:0) [cytosol] => ADP [cytosol] + H+ [cytosol] + Phosphate [cytosol] + Phosphatidylethanolamine (didodecanoyl, n-C12:0) [periplasm]
   Genes: WP_057947014.1 or WP_057950149.1 or WP_082644584.1

82. Phosphatidylethanolamine transport via ABC system (n-C14:0, periplasm)
   ATP [cytosol] + H2O [cytosol] + Phosphatidylethanolamine (ditetradecanoyl, n-C14:0) [cytosol] => ADP [cytosol] + H+ [cytosol] + Phosphate [cytosol] + Phosphatidylethanolamine (ditetradecanoyl, n-C14:0) [periplasm]
   Genes: WP_057947014.1 or WP_057950149.1

83. Phosphatidylethanolamine transport via ABC system (n-C14:1, periplasm)
   ATP [cytosol] + H2O [cytosol] + Phosphatidylethanolamine (ditetradec-7-enoyl, n-C14:1) [cytosol] => ADP [cytosol] + H+ [cytosol] + Phosphate [cytosol] + Phosphatidylethanolamine (ditetradec-7-enoyl, n-C14:1) [periplasm]
   Genes: WP_057947014.1 or WP_057950149.1

84. Phosphatidylethanolamine transport via ABC system (n-C16:0, periplasm)
   ATP [cytosol] + H2O [cytosol] + Phosphatidylethanolamine (dihexadecanoyl, n-C16:0) [cytosol] => ADP [cytosol] + H+ [cytosol] + Phosphate [cytosol] + Phosphatidylethanolamine (dihexadecanoyl, n-C16:0) [periplasm]
   Genes: WP_057947014.1 or WP_057950149.1 or WP_082644584.1

85. Phosphatidylethanolamine transport via ABC system (n-C16:1, periplasm)
   ATP [cytosol] + H2O [cytosol] + Phosphatidylethanolamine (dihexadec-9enoyl, n-C16:1) [cytosol] => ADP [cytosol] + H+ [cytosol] + Phosphate [cytosol] + Phosphatidylethanolamine (dihexadec-9enoyl, n-C16:1) [periplasm]
   Genes: WP_057947014.1 or WP_057950149.1 or WP_082644584.1

86. Phosphatidylethanolamine transport via ABC system (n-C18:0, periplasm)
   ATP [cytosol] + H2O [cytosol] + Phosphatidylethanolamine (dioctadecanoyl, n-C18:0) [cytosol] => ADP [cytosol] + H+ [cytosol] + Phosphate [cytosol] + Phosphatidylethanolamine (dioctadecanoyl, n-C18:0) [periplasm]
   Genes: WP_057947014.1 or WP_057950149.1 or WP_082644584.1

87. Phosphatidylethanolamine transport via ABC system (n-C18:1, periplasm)
   ATP [cytosol] + H2O [cytosol] + Phosphatidylethanolamine (dioctadec-11-enoyl, n-C18:1) [cytosol] => ADP [cytosol] + H+ [cytosol] + Phosphate [cytosol] + Phosphatidylethanolamine (dioctadec-11-enoyl, n-C18:1) [periplasm]
   Genes: WP_057947014.1 or WP_057950149.1 or WP_082644584.1

88. Phosphatidylglycerol transport via ABC system (n-C12:0, periplasm)
   ATP [cytosol] + H2O [cytosol] + Phosphatidylglycerol (didodecanoyl, n-C12:0) [cytosol] => ADP [cytosol] + H+ [cytosol] + Phosphate [cytosol] + Phosphatidylglycerol (didodecanoyl, n-C12:0) [periplasm]
   Genes: WP_057947014.1 or WP_057950149.1

89. Phosphatidylglycerol transport via ABC system (n-C14:0, periplasm)
   ATP [cytosol] + H2O [cytosol] + Phosphatidylglycerol (ditetradecanoyl, n-C14:0) [cytosol] => ADP [cytosol] + H+ [cytosol] + Phosphate [cytosol] + Phosphatidylglycerol (ditetradecanoyl, n-C14:0) [periplasm]
   Genes: WP_057947014.1 or WP_057950149.1

90. Phosphatidylglycerol transport via ABC system (n-C14:1, periplasm)
   ATP [cytosol] + H2O [cytosol] + Phosphatidylglycerol (ditetradec-7-enoyl, n-C14:1) [cytosol] => ADP [cytosol] + H+ [cytosol] + Phosphate [cytosol] + Phosphatidylglycerol (ditetradec-7-enoyl, n-C14:1) [periplasm]
   Genes: WP_057947014.1 or WP_057950149.1

91. Phosphatidylglycerol transport via ABC system (n-C16:0, periplasm)
   ATP [cytosol] + H2O [cytosol] + Phosphatidylglycerol (dihexadecanoyl, n-C16:0) [cytosol] => ADP [cytosol] + H+ [cytosol] + Phosphate [cytosol] + Phosphatidylglycerol (dihexadecanoyl, n-C16:0) [periplasm]
   Genes: WP_057947014.1 or WP_057950149.1

92. Phosphatidylglycerol transport via ABC system (n-C16:1, periplasm)
   ATP [cytosol] + H2O [cytosol] + Phosphatidylglycerol (dihexadec-9-enoyl, n-C16:1) [cytosol] => ADP [cytosol] + H+ [cytosol] + Phosphate [cytosol] + Phosphatidylglycerol (dihexadec-9-enoyl, n-C16:1) [periplasm]
   Genes: WP_057947014.1 or WP_057950149.1

93. Phosphatidylglycerol transport via ABC system (n-C18:0, periplasm)
   ATP [cytosol] + H2O [cytosol] + Phosphatidylglycerol (dioctadecanoyl, n-C18:0) [cytosol] => ADP [cytosol] + H+ [cytosol] + Phosphate [cytosol] + Phosphatidylglycerol (dioctadecanoyl, n-C18:0) [periplasm]
   Genes: WP_057947014.1 or WP_057950149.1

94. Phosphatidylglycerol transport via ABC system (n-C18:1, periplasm)
   ATP [cytosol] + H2O [cytosol] + Phosphatidylglycerol (dioctadec-11-enoyl, n-C18:1) [cytosol] => ADP [cytosol] + H+ [cytosol] + Phosphate [cytosol] + Phosphatidylglycerol (dioctadec-11-enoyl, n-C18:1) [periplasm]
   Genes: WP_057947014.1 or WP_057950149.1

95. Phosphatidylglycerophosphate transport via ABC system (n-C12:0, periplasm)
   ATP [cytosol] + H2O [cytosol] + Phosphatidylglycerophosphate (didodecanoyl, n-C12:0) [cytosol] => ADP [cytosol] + H+ [cytosol] + Phosphate [cytosol] + Phosphatidylglycerophosphate (didodecanoyl, n-C12:0) [periplasm]
   Genes: WP_057947014.1 or WP_057950149.1 or WP_082644584.1

96. Phosphatidylglycerophosphate transport via ABC system (n-C14:0, periplasm)
   ATP [cytosol] + H2O [cytosol] + Phosphatidylglycerophosphate (ditetradecanoyl, n-C14:0) [cytosol] => ADP [cytosol] + H+ [cytosol] + Phosphate [cytosol] + Phosphatidylglycerophosphate (ditetradecanoyl, n-C14:0) [periplasm]
   Genes: WP_057947014.1 or WP_057950149.1

97. Phosphatidylglycerophosphate transport via ABC system (n-C14:1, periplasm)
   ATP [cytosol] + H2O [cytosol] + Phosphatidylglycerophosphate (ditetradec-7-enoyl, n-C14:1) [cytosol] => ADP [cytosol] + H+ [cytosol] + Phosphate [cytosol] + Phosphatidylglycerophosphate (ditetradec-7-enoyl, n-C14:1) [periplasm]
   Genes: WP_057947014.1 or WP_057950149.1

98. Phosphatidylglycerophosphate transport via ABC system (n-C16:0, periplasm)
   ATP [cytosol] + H2O [cytosol] + Phosphatidylglycerophosphate (dihexadecanoyl, n-C16:0) [cytosol] => ADP [cytosol] + H+ [cytosol] + Phosphate [cytosol] + Phosphatidylglycerophosphate (dihexadecanoyl, n-C16:0) [periplasm]
   Genes: WP_057947014.1 or WP_057950149.1 or WP_082644584.1

99. Phosphatidylglycerophosphate transport via ABC system (n-C16:1, periplasm)
   ATP [cytosol] + H2O [cytosol] + Phosphatidylglycerophosphate (dihexadec-9-enoyl, n-C16:1) [cytosol] => ADP [cytosol] + H+ [cytosol] + Phosphate [cytosol] + Phosphatidylglycerophosphate (dihexadec-9-enoyl, n-C16:1) [periplasm]
   Genes: WP_057947014.1 or WP_057950149.1 or WP_082644584.1

100. Phosphatidylglycerophosphate transport via ABC system (n-C18:0, periplasm)
   ATP [cytosol] + H2O [cytosol] + Phosphatidylglycerophosphate (dioctadecanoyl, n-C18:0) [cytosol] => ADP [cytosol] + H+ [cytosol] + Phosphate [cytosol] + Phosphatidylglycerophosphate (dioctadecanoyl, n-C18:0) [periplasm]
   Genes: WP_057947014.1 or WP_057950149.1 or WP_082644584.1

101. Phosphatidylglycerophosphate transport via ABC system (n-C18:1, periplasm)
   ATP [cytosol] + H2O [cytosol] + Phosphatidylglycerophosphate (dioctadec-11-enoyl, n-C18:1) [cytosol] => ADP [cytosol] + H+ [cytosol] + Phosphate [cytosol] + Phosphatidylglycerophosphate (dioctadec-11-enoyl, n-C18:1) [periplasm]
   Genes: WP_057947014.1 or WP_057950149.1 or WP_082644584.1

102. Inorganic diphosphatase (one proton translocation) (periplasm), EC 3.6.1.1
   H2O [cytosol] + Diphosphate [cytosol] => 2 Phosphate [cytosol] + H+ [periplasm]
   Genes: WP_057946343.1

103. Na+/Propionate symporter (periplasm)
   Sodium [periplasm] + Propionate (n-C3:0) [periplasm] => Sodium [cytosol] + Propionate (n-C3:0) [cytosol]

104. L-Prolinylglycine (Pro-Gly) transport via ABC system (periplasm)
   ATP [cytosol] + H2O [cytosol] + L-Prolinylglycine [periplasm] => ADP [cytosol] + H+ [cytosol] + Phosphate [cytosol] + L-Prolinylglycine [cytosol]

105. L-proline reversible transport via proton symport (periplasm)
   H+ [periplasm] + L-Proline [periplasm] <=> H+ [cytosol] + L-Proline [cytosol]
   Genes: WP_057945834.1 or WP_057948633.1

106. Putrescine transport via ABC system (periplasm), EC 3.6.3.31
   ATP [cytosol] + H2O [cytosol] + Putrescine [periplasm] => ADP [cytosol] + H+ [cytosol] + Phosphate [cytosol] + Putrescine [cytosol]
   Genes: (WP_057946128.1 and WP_057947465.1 and WP_057950083.1 and WP_057950084.1) or (WP_057947465.1 and WP_057950083.1 and WP_057950084.1 and WP_057950085.1)

107. Salmochelin S4 transport via ABC system periplasm
   ATP [cytosol] + H2O [cytosol] + Salmochelin-S4 [cytosol] => ADP [cytosol] + H+ [cytosol] + Phosphate [cytosol] + Salmochelin-S4 [periplasm]
   Genes: WP_057947638.1

108. Sulfite transport via ABC system (periplasm)
   ATP [cytosol] + H2O [cytosol] + Sulfite [periplasm] => ADP [cytosol] + H+ [cytosol] + Phosphate [cytosol] + Sulfite [cytosol]
   Genes: WP_057949466.1 and WP_057949467.1 and WP_057949468.1 and WP_082644723.1

109. D-tartrate transport via proton symport (3 H) (periplasm)
   3 H+ [periplasm] + D-tartrate [periplasm] => 3 H+ [cytosol] + D-tartrate [cytosol]

110. L-threonine efflux transport via proton antiport (periplasm)
   L-Threonine [cytosol] + H+ [periplasm] => H+ [cytosol] + L-Threonine [periplasm]
   Genes: WP_057947941.1

111. L-tyrosine reversible transport via proton symport (periplasm)
   H+ [periplasm] + L-Tyrosine [periplasm] <=> H+ [cytosol] + L-Tyrosine [cytosol]
   Genes: WP_057950364.1

112. L-arabinose transport via ABC system (periplasm), EC 3.6.3.17
   ATP [cytosol] + H2O [cytosol] + L-Arabinose [periplasm] => ADP [cytosol] + L-Arabinose [cytosol] + H+ [cytosol] + Phosphate [cytosol]

113. L-arabinose transport via proton antiport (periplasm)
   L-Arabinose [cytosol] + H+ [periplasm] => H+ [cytosol] + L-Arabinose [periplasm]
   Genes: WP_057946519.1 or WP_057949739.1 or WP_057950008.1

114. Arsenate reversible transport via symport (periplasm)
   H+ [periplasm] + Arsenate [periplasm] <=> Arsenate [cytosol] + H+ [cytosol]
   Genes: WP_057948337.1

115. Arsenate transporter via sodium antiport (periplasm)
   Arsenate [cytosol] + Sodium [periplasm] => Sodium [cytosol] + Arsenate [periplasm]
   Genes: WP_057948715.1

116. Citrate transport out via proton antiport (periplasm)
   Citrate [cytosol] + H+ [periplasm] => H+ [cytosol] + Citrate [periplasm]

117. CITt kt
   Citrate [periplasm] + H+ [periplasm] => Citrate [cytosol] + H+ [cytosol]
   Genes: WP_057949312.1

118. D-arabinose transport via proton symport (periplasm)
   H+ [periplasm] + D Arabinose [periplasm] => H+ [cytosol] + D Arabinose [cytosol]
   Genes: WP_057948862.1

119. D-arabinose transport via proton antiport (periplasm)
   H+ [periplasm] + D Arabinose [cytosol] => H+ [cytosol] + D Arabinose [periplasm]
   Genes: WP_057946519.1 or WP_057947677.1 or WP_057950008.1

120. Indole transport via proton symport, irreversible (periplasm)
   H+ [cytosol] + Indole [cytosol] => H+ [periplasm] + Indole [periplasm]
   Genes: WP_057949240.1 or (WP_057949239.1 and WP_057949240.1) or (WP_057946311.1 and WP_057949239.1 and WP_057949240.1)

121. Indole transport via proton symport, reversible (periplasm)
   H+ [periplasm] + Indole [periplasm] <=> H+ [cytosol] + Indole [cytosol]

122. Melibiose transport in via symport (periplasm)
   H+ [periplasm] + Melibiose [periplasm] => H+ [cytosol] + Melibiose [cytosol]

123. Melibiose transport in via antiport (periplasm)
   Melibiose [cytosol] + H+ [periplasm] => H+ [cytosol] + Melibiose [periplasm]
   Genes: WP_057946519.1 or WP_057949739.1 or WP_057950008.1

124. Spermidine transport via ABC system (periplasm), EC 3.6.3.31
   ATP [cytosol] + H2O [cytosol] + Spermidine [periplasm] => ADP [cytosol] + H+ [cytosol] + Phosphate [cytosol] + Spermidine [cytosol]

125. Spermidine transport out via proton antiport (periplasm)
   Spermidine [cytosol] + H+ [periplasm] => H+ [cytosol] + Spermidine [periplasm]
   Genes: (WP_057948212.1 and WP_057948939.1) or (WP_057948939.1 and WP_057949302.1)

126. Succinate transport via proton symport (2 H) (periplasm)
   2 H+ [periplasm] + Succinate [periplasm] => 2 H+ [cytosol] + Succinate [cytosol]
   Genes: WP_057948513.1

127. Succinate transport out via proton antiport (periplasm)
   Succinate [cytosol] + H+ [periplasm] => H+ [cytosol] + Succinate [periplasm]

Genes: WP_057949624.1, WP_057947736.1, WP_057948513.1, WP_057950222.1, WP_057946519.1, WP_057949739.1, WP_057950008.1, WP_057946084.1, WP_057948715.1, WP_057948337.1, WP_057946414.1, WP_057945764.1, WP_057949312.1, WP_057945834.1, WP_057948633.1, WP_057949466.1, WP_057949467.1, WP_057949468.1, WP_082644723.1, WP_057948943.1, WP_082644903.1, WP_057948862.1, WP_057947677.1, WP_057947605.1, WP_057946836.1, WP_057947638.1, WP_057950050.1, WP_057947484.1, WP_057946921.1, WP_057950364.1, WP_057949240.1, WP_057949239.1, WP_057946311.1, WP_057949579.1, WP_057947014.1, WP_057950149.1, WP_057946184.1, WP_057946149.1, WP_082644584.1, WP_057946343.1, WP_057946128.1, WP_057947465.1, WP_057950083.1, WP_057950084.1, WP_057950085.1, WP_057948212.1, WP_057948939.1, WP_057949302.1, WP_057947941.1

Subsystem: Transport, Inner Membrane